Organism: Homo sapiens
Evidence: text mining, prediction, high-throughput screens or automatic expansion of pathway diagrams; not curated as such by hand

Text-mined or predicted regulation:
- Transcription factors without a cited paper, each regulates transcription of [this gene product]: CTCF, EGR1, HNF4A, MITF, TFAP2C [PAZAR, DoRothEA confidence D]; SATB1 [ReMap, DoRothEA confidence D]

Target: CFAP65
Identifier: Q6ZU64
Protein name: Cilia- and flagella-associated protein 65